External stimuli response > light > UV-A/blue light > zeitlupe-mediated photoperception > substrate adaptor of SCF E3 ubiquitin ligase complex (ADO)
Capsicum annuum, MapMan bin assignment (PLAZA 5.0)

Identifier: 26.1.2.3.1
Parent bin: External stimuli response > light > UV-A/blue light > zeitlupe-mediated photoperception

Genes assigned to this bin (2):
- CAN.G258.3
- CAN.G282.129
